Organism: Linum usitatissimum
Source: PlantRegMap
Method: promoter motif matches that lie in conserved elements or pass the FunTFBS conservation filter

Targets with a functional binding site (FunTFBS) (2):
Lus10004389.g, Lus10024507.g

Regulon: Lus10038043.g targets
